EMBL GEMs Kosmotoga arenicorallina S304, a genome-scale metabolic model of Kosmotoga arenicorallina S304: subsystems with one or two reactions
The model file names no subsystems; reactions are grouped by the subsystem or pathway that their identifiers have in BiGG, VMH, KEGG or MetaCyc, so a group may be only a fragment of its pathway.

Benzoate degradation
- CoA + 3-Oxoadipyl-CoA => Acetyl-CoA + Succinyl-CoA in the cytosol. 3-oxoadipyl-CoA thiolase (EC 2.3.1.174), encoded by WP_068345439.1.

Vitamins and Cofactor Biosynthesis
- CoA + H2O => 2 H+ + Pantetheine 4'-phosphate + Adenosine 3',5'-bisphosphate in the cytosol. Acyl Carrier Protein Synthase (EC 3.6.1.-), encoded by WP_068347259.1.

Pyruvate Met
- Acetyl phosphate + H2O => Acetate + H+ + Phosphate in the cytosol. Acylphosphatase (2) (EC 3.6.1.7), encoded by WP_068346745.1.

Nucleotides
- DAMP + DATP <=> 2 DADP in the cytosol. Adenylate kinase (d form), encoded by WP_068347035.1.

IMP Biosynthesis
- 5-amino-1-(5-phospho-D-ribosyl)imidazole + CO2 <=> 5-amino-1-(5-phospho-D-ribosyl)imidazole-4-carboxylate + H+ in the cytosol. Phosphoribosylaminoimidazole carboxylase (EC 4.1.1.21), no gene assigned.

TCA cycle
- NAD+ + Dihydrolipoamide => H+ + NADH + Lipoamide in the cytosol. Pyruvate dehydrogenase (dihydrolipoamide dehydrogenase) reversible (EC 1.8.1.4), encoded by WP_084251452.1.
- 2-Oxoglutarate + H+ + Lipoamide <=> CO2 + S Succinyldihydrolipoamide in the cytosol. Oxoglutarate dehydrogenase (lipoamide) (EC 1.2.4.2), no gene assigned.

Stickland Reaction
- 2-Oxoglutarate + D-Alanine <=> D-Glutamate + Pyruvate in the cytosol. D-alanine transaminase (EC 2.6.1.21), encoded by WP_068348242.1.

Glycerolipid metabolism
- D-Glyceraldehyde + H+ + NADPH => Glycerol + NADP+ in the cytosol. Alcohol dehydrogenase  glycerol  NADP (EC 1.1.1.72), encoded by WP_068346952.1 or WP_068347919.1.

Methylglyoxal Metabolism
- Dihydroxyacetone phosphate => Methylglyoxal + Phosphate in the cytosol. Methylglyoxal synthase (EC 4.2.3.3), encoded by WP_068346833.1 or WP_084251493.1 (can also be spontaneous).
- H+ + Methylglyoxal + NADPH => Acetol + NADP+ in the cytosol. Aldose reductase (methylglyoxal) (EC 1.1.1.-), encoded by WP_068345897.1 or WP_068346006.1.

ARG transport
- Ornithine [cytosol] + L-Arginine [extracellular space] <=> L-Arginine [cytosol] + Ornithine [extracellular space]. Arginine/ornithine antiporter, no gene assigned.

Starch and sucrose metabolism
- H2O + Cellobiose => 2 D-Glucose in the cytosol. Beta-glucosidase (EC 3.2.1.74), encoded by WP_068345760.1.
- H2O + Maltose => 2 D-Glucose in the cytosol. Alpha glucosidase (EC 3.2.1.20), encoded by WP_068346010.1.

Secondary transporters
- H+ [extracellular space] + Chorismate [extracellular space] <=> Chorismate [cytosol] + H+ [cytosol]. Chorismate transport inout via proton symport, no gene assigned.
- H+ [extracellular space] + D-Sorbitol [extracellular space] => H+ [cytosol] + D-Sorbitol [cytosol]. D sorbitol transport in via proton symport, encoded by WP_068349004.1.

Other Amino Acid Metabolism
- D-Alanine + H2O + O2 => Hydrogen peroxide + Ammonium + Pyruvate in the cytosol. D amino acid oxidase (EC 1.4.3.3), encoded by WP_068348876.1.

Lysine biosynthesis
- 2,3-Dihydrodipicolinate + H+ + NADH <=> NAD+ + 2,3,4,5-Tetrahydrodipicolinate in the cytosol. Dihydrodipicolinate reductase (NADH) reversible (EC 1.3.1.26), no gene assigned.

Folate biosynthesis
- Dihydroneopterin => Glycolaldehyde + 2 Amino 4 hydroxy 6 hydroxymethyl 7 8 dihydropteridine in the cytosol. Dihydroneopterin aldolase, encoded by WP_068345408.1.

Phenylacetyl-CoA pathway
- CoA + 2 H2O + 1,2-Dihydroxy-1,2-dihydrophenylacetyl-CoA => (3S)-3-Hydroxyadipyl-CoA + Acetyl-CoA + H+ + H2 in the cytosol. 1,2-Dihydroxy-1,2-dihydrophenylacetyl-CoA Hydratase/Isomerase/Ketothiolase complex, no gene assigned.

Pyrimidine catabolism
- 5,6-dihydrouracil + NADP+ <=> H+ + NADPH + Uracil in the cytosol. Dihydrouracil dehydrogenase (NADP) (EC 1.3.1.2), encoded by WP_068348518.1.

Glycine, serine and threonine metabolism
- Glycine + H+ + Lipoylprotein => CO2 + S Aminomethyldihydrolipoylprotein in the cytosol. Glycine-cleavage complex (EC 1.4.4.2), encoded by WP_068346886.1 and WP_068346888.1.

One carbon pool by folate
- 5,6,7,8-Tetrahydrofolate + S Aminomethyldihydrolipoylprotein => 5,10-Methylenetetrahydrofolate + Ammonium + Dihydrolipolprotein in the cytosol. Glycine cleavage complex (EC 2.1.2.10), encoded by WP_068346892.1 or (WP_068346890.1 and WP_068346892.1).

Glutamate metabolism
- ATP + L-Glutamate + Ammonium => ADP + L-Glutamine + H+ + Phosphate in the cytosol. Glutamine synthetase (EC 6.3.1.2), encoded by WP_068347826.1 or WP_068348017.1.
- L-Glutamate + H2O + NAD+ => 2-Oxoglutarate + H+ + NADH + Ammonium in the cytosol. Glutamate dehydrogenase  NAD (EC 1.4.1.4), encoded by WP_068347859.1.

Glucan Metabolism
- 3 H2O + Beta-1,3/1,4-glucan (Barley, n=4, Glc beta1->3,4 Glc) => 4 D-Glucose in the cytosol. Glucan hydrolysis by beta-1,4- and beta-1,3 glucosidase, encoded by WP_068345667.1 or WP_068345760.1.
- 5 H2O + Beta-1,3/1,4-glucan (Barley, n=6, Glc beta1->3,4 Glc) => 6 D-Glucose in the cytosol. Glucan hydrolysis by beta-1,4- and beta-1,3 glucosidase, encoded by WP_068345667.1 or WP_068345760.1.

Glycogen Metabolism
- 1124 H2O + Glycogen (n=1500 repeat units) (glc alpha 1,4/6 glc) => 750 D-Glucose + 375 Maltose in the extracellular space. Glycogen hydrolysis by samylases, encoded by WP_068346593.1.

Glyoxylate and dicarboxylate metabolism
- Glycolate + O2 => Glyoxylate + Hydrogen peroxide in the cytosol. Glycolate oxidase (EC 1.1.3.15), encoded by WP_068345138.1.
- Glycine + H2O + O2 => Glyoxylate + Hydrogen peroxide + Ammonium in the cytosol. Glycine oxidase (EC 1.4.3.19, 1.4.3.3), encoded by WP_068348876.1.

Nitrite metabolism
- 2 H+ + NADH + Hydroxylamine => H2O + NAD+ + Ammonium in the cytosol. Hydroxylamine reductase (EC 1.7.99.1), encoded by WP_068348391.1.

Putative Transporters
- 3-hydroxycinnamic acid [extracellular space] + H+ [extracellular space] <=> 3-hydroxycinnamic acid [cytosol] + H+ [cytosol]. 3-hydroxycinnamic acid transport via proton symport, reversible, encoded by WP_068345261.1.

Channel-type facilitator
- Potassium [cytosol] + H+ [extracellular space] => H+ [cytosol] + Potassium [extracellular space]. Potassium transport out via proton antiport, encoded by WP_068347222.1 or WP_068347226.1 or WP_068347231.1 or WP_068347235.1 or WP_068348487.1 or WP_084251536.1.

Laminarine Metabolism
- H2O + Laminaribiose => 2 D-Glucose in the cytosol. Laminaribiase, encoded by WP_068345760.1.
- 14 H2O + Laminarin (n=30 repeat units, beta -1,3 glc) => 15 Laminaribiose in the extracellular space. Laminarinase (extracellular), encoded by WP_068345667.1.

Anaplerotic Reactions
- Acetyl-CoA + Glyoxylate + H2O => CoA + H+ + L-Malate in the cytosol. Malate synthase (EC 2.3.3.9), no gene assigned.
- H2O + Diphosphate => H+ + 2 Phosphate in the cytosol. Inorganic diphosphatase (EC 3.6.1.1), encoded by WP_068346576.1 or WP_068348833.1.

Photosynthesis
- H+ + NADPH + 0.5 O2 => H2O + NADP+ in the cytosol. Mehler reaction (EC 1.6.3.2), encoded by WP_068347571.1.

Mannitol Metabolism
- NAD+ + D-Mannitol => D-Fructose + H+ + NADH in the cytosol. Mannitol dehydrogenase (fructose) (EC 1.1.1.67), encoded by WP_068348350.1.
- NAD+ + D-Mannitol <=> H+ + D-Mannose + NADH in the cytosol. Mannitol dehydrogenase (EC 1.1.1.255), encoded by WP_068348350.1.

Wood Ljungadhl Pathway
- H+ + 5,10-Methylenetetrahydrofolate + 2 NADH + Ferredoxin (oxidized form 4:2) <=> 5-Methyltetrahydrofolate + 2 NAD+ + Ferredoxin (reduced form 4:2) in the cytosol. 5,10-methylenetetrahydrofolate reductase (Ferredoxin) Electron bifurcating, no gene assigned.

Biomass and maintenance functions
- ATP + H2O => ADP + H+ + Phosphate in the cytosol. Nucleoside-triphosphatase (ATP) (EC 3.6.4.9), encoded by WP_068346663.1 or WP_068348081.1 or WP_084251465.1.
- ATP + H2O => ADP + H+ + Phosphate in the cytosol. ATP maintenance requirement (EC 3.6.1.15, 3.6.1.3, 3.6.1.5), spontaneous (no gene).

Nitrate Reduction Pathway
- 5 H+ + Nitrite + 2 Ferredoxin (reduced form 4:2) => H2O + 2 Ferredoxin (oxidized form 4:2) + Hydroxylamine in the cytosol. Nitrite Reductase (hydroxylamine forming), no gene assigned.

Amino Acid Metabolism
- Glyceraldehyde 3-phosphate + L-Glutamine + Alpha-D-Ribose 5-phosphate => L-Glutamate + H+ + 3 H2O + Phosphate + Pyridoxal 5'-phosphate in the cytosol. Pyridoxal-5-phosphate synthase, encoded by WP_068347428.1 and WP_068347430.1.
- N2-Acetyl-L-ornithine + L-Glutamate <=> N-Acetyl-L-glutamate + Ornithine in the cytosol. Ornithine transacetylase (EC 2.3.1.35), no gene assigned.

Phenylalanine metabolism
- H2 + O2 + Phenylacetyl-CoA => 1,2-Dihydroxy-1,2-dihydrophenylacetyl-CoA in the cytosol. Phenylacetyl-CoA oxygenase/reductase, no gene assigned.

Propanoate metabolism
- ATP + Bicarbonate + Propanoyl-CoA => ADP + H+ + (S)-Methylmalonyl-CoA + Phosphate in the cytosol. Propionyl-CoA carboxylase (EC 6.4.1.3), encoded by WP_068346849.1 and WP_084251504.1.

Glycogen and sucrose metabolism
- D-Fructose 6-phosphate + UDPglucose => H+ + Sucrose 6-phosphate + UDP in the cytosol. Sucrose phosphate synthase (EC 2.4.1.14), encoded by WP_068347356.1.

Alanine, aspartate and glutamate metabolism
- Pyruvate + L-Serine <=> L-Alanine + Hydroxypyruvate in the cytosol. Serine-pyruvate aminotransferase (EC 2.6.1.51), encoded by WP_068345568.1.

SUCC transport
- ATP [cytosol] + H2O [cytosol] + Succinate [extracellular space] => ADP [cytosol] + H+ [cytosol] + Phosphate [cytosol] + Succinate [cytosol]. Succinate transport via ABC system, encoded by WP_068345775.1.

Glycine, serine, alanine, and threonine metabolism
- L-Allo-threonine => Acetaldehyde + Glycine in the cytosol. L-allo-Threonine Aldolase (EC 4.1.2.5), encoded by WP_068348974.1.
- L-Threonine => Acetaldehyde + Glycine in the cytosol. Threonine aldolase (EC 4.1.2.5), encoded by WP_068348974.1.

Oxidative Phosphorylation
- H+ + NADPH + Oxidized thioredoxin => NADP+ + Reduced thioredoxin in the cytosol. Thioredoxin reductase (NADPH) (EC 1.8.1.9), encoded by WP_068347257.1 or WP_068347739.1 or WP_068347847.1 or WP_068348503.1.

Tryptophan metabolism
- 2-Oxoglutarate + L-Tryptophan <=> L-Glutamate + Indolepyruvate in the cytosol. Tryptophan transaminase (EC 2.6.1.27), encoded by WP_068345563.1 or WP_068348248.1.

Sulfur metabolism
- 2 Reduced glutathione + Thiosulfate <=> Oxidized glutathione + Hydrogen sulfide + Sulfite in the cytosol. Thiosulfate Reductase (EC 2.8.1.3), no gene assigned.

Aminosugar metabolism
- H2O + UDP-N-acetyl-D-glucosamine => N-Acetyl-D-mannosamine + H+ + UDP in the cytosol. UDP-N-acetyl-D-glucosamine 2-epimerase (Hydrolysis) (EC 5.1.3.7), encoded by WP_068346839.1 or WP_068349206.1.